Folate Metabolism in Nocardia veterana NBRC 100344
Subsystem of EMBL GEMs Nocardia veterana NBRC 100344, a genome-scale metabolic model of Nocardia veterana NBRC 100344. It holds 16 reactions and 13 genes.
The model file names no subsystems; reactions are grouped by the subsystem or pathway that their identifiers have in BiGG, VMH, KEGG or MetaCyc, so a group may be only a fragment of its pathway.

1. Folate reductase, EC 1.5.1.3
   NADPH + Folate -> 7,8-Dihydrofolate + NADP+  (cytosol)
   Genes: WP_040722038.1

2. Glycolaldehyde dehydrogenase, EC 1.2.1.21
   Glycolaldehyde + H2O + NAD+ -> Glycolate + 2 H+ + NADH  (cytosol)
   Genes: WP_040719301.1 or WP_040722497.1

3. 2-amino-4-hydroxy-6-hydroxymethyldihydropteridine diphosphokinase
   ATP + 2 Amino 4 hydroxy 6 hydroxymethyl 7 8 dihydropteridine -> AMP + H+ + 2 Amino 4 hydroxy 6 hydroxymethyl 7 8 dihydropteridine diphosphate  (cytosol)
   Genes: WP_040715847.1

4. Dihydropteroate synthase, EC 2.5.1.15
   4-Aminobenzoate + 2 Amino 4 hydroxy 6 hydroxymethyl 7 8 dihydropteridine diphosphate -> Dihydropteroate + Diphosphate  (cytosol)
   Genes: WP_051031835.1 or WP_083892647.1

5. Aminomethyltransferase, EC 2.1.2.10
   5-Formyltetrahydrofolate + H+ -> H2O + 5,10-Methenyltetrahydrofolate  (cytosol)
   Genes: WP_040718296.1

6. Methenyltetrahydrofolate cyclohydrolase, EC 3.5.4.9
   H2O + 5,10-Methenyltetrahydrofolate <-> 10-Formyltetrahydrofolate + H+  (cytosol)
   Genes: WP_040719685.1 or WP_051031566.1

7. Formyltetrahydrofolate deformylase, EC 3.5.1.10
   10-Formyltetrahydrofolate + H2O -> Formate + H+ + 5,6,7,8-Tetrahydrofolate  (cytosol)
   Genes: WP_040722467.1

8. Formate-tetrahydrofolate ligase, EC 6.3.4.3
   ATP + Formate + 5,6,7,8-Tetrahydrofolate -> 10-Formyltetrahydrofolate + ADP + Phosphate  (cytosol)
   Genes: WP_040719685.1

9. Glycine Cleavage System, EC 2.1.2.10
   Glycine + NAD+ + 5,6,7,8-Tetrahydrofolate -> CO2 + 5,10-Methylenetetrahydrofolate + NADH + Ammonium  (cytosol)
   Genes: WP_083892914.1

10. Methylenetetrahydrofolate dehydrogenase (NADP), EC 1.5.1.5
   5,10-Methylenetetrahydrofolate + NADP+ <-> 5,10-Methenyltetrahydrofolate + NADPH  (cytosol)
   Genes: WP_040719685.1

11. Tetrahydrofolate aminomethyltransferase, EC 2.1.2.10
   H2O + 5,10-Methenyltetrahydrofolate -> 5-Formyltetrahydrofolate + H+  (cytosol)

12. 5 formethyltetrahydrofolate cyclo ligase, EC 6.3.3.2
   5-Formyltetrahydrofolate + ATP -> ADP + 5,10-Methenyltetrahydrofolate + Phosphate  (cytosol)
   Genes: WP_040721975.1

13. Methylenetetrahydrofolate dehydrogenase  NAD, EC 1.5.1.15
   5,10-Methylenetetrahydrofolate + NAD+ -> 5,10-Methenyltetrahydrofolate + NADH  (cytosol)
   Genes: WP_040719685.1

14. 5,10-methylenetetrahydrofolate reductase (NADH), EC 1.5.1.20
   2 H+ + 5,10-Methylenetetrahydrofolate + NADH -> 5-Methyltetrahydrofolate + NAD+  (cytosol)
   Genes: WP_083892830.1

15. 5,10-methylenetetrahydrofolate reductase (NADH), EC 1.5.1.20
   H+ + 5,10-Methylenetetrahydrofolate + NADH -> 5-Methyltetrahydrofolate + NAD+  (cytosol)
   Genes: WP_083892830.1

16. 5 10 methylenetetrahydrofolatereductase  NADPH, EC 1.5.1.20
   2 H+ + 5,10-Methylenetetrahydrofolate + NADPH -> 5-Methyltetrahydrofolate + NADP+  (cytosol)
   Genes: WP_083892830.1